RNA processing > organelle machinery > RNA modification > C-to-U RNA editing > PPR-type RNA editing factor activities > RNA editing factor (ECD1)
Gossypium hirsutum, MapMan bin assignment (PLAZA 5.0)

Identifier: 16.11.3.3.4.55
Parent bin: RNA processing > organelle machinery > RNA modification > C-to-U RNA editing > PPR-type RNA editing factor activities

Genes assigned to this bin (1):
- Gohir.A12G250800
